# Vesicle trafficking > post-Golgi trafficking > vesicle tethering > RAB-GTPase membrane association > RAB-GDI displacement factor (GDF) activities > H-class Rab-GDF protein

Organism: Beta vulgaris
Source: MapMan bin assignment (PLAZA 5.0)

Genes assigned to this bin (1):
- EL10Ac4g08225

Identifier: 22.3.4.4.3.3
Parent bin: Vesicle trafficking > post-Golgi trafficking > vesicle tethering > RAB-GTPase membrane association > RAB-GDI displacement factor (GDF) activities
